Quorum sensing - Gluconacetobacter diazotrophicus PA1 5 (Brazil)
KEGG pathway gdi02024
Organism: Gluconacetobacter diazotrophicus PA1 5 (Brazil) (Prokaryotes > Bacteria > Alphaproteobacteria > Gluconacetobacter)
Projected from a reference pathway through KEGG orthologs, so not all of it need apply to this organism.
Class: Cellular Processes > Cellular community - prokaryotes

Genes:
NrfA (GDI2262): putative protein NrfA (Nif-regulating factor) [K03666]
trpE (GDI1934): Anthranilate synthase component 1 [K01657; EC 4.1.3.27]
trpG (GDI1935): putative mnthranilate synthase component 2 [K01658; EC 4.1.3.27]
GDI3374: putative glycosyl transferase [K12990; EC 2.4.1.-]
aroG (GDI2214): 3-deoxy-D-arabinoheptulosonate-7-phosphate synthase (DAHP synthetase, phenylalanine repressible) [K01626; EC 2.5.1.54]
kdpE (GDI1567): putative transcriptional regulatory protein kdpE [K07667]
GDI3151: putative two component transcriptional regulator, winged helix family [K07667]
trbB (GDI0130): putative type IV secretion system protein [K20527; EC 7.4.2.8]
trbB (GDI1019): putative type II/IV secretion system protein trbB [K20527; EC 7.4.2.8]
GDI2745: putative type II/IV secretion system protein [K20527; EC 7.4.2.8]
trbB (GDI2914): putative conjugal transfer protein trbB [K20527; EC 7.4.2.8]
trbC (GDI0131): putative conjugal transfer protein trbC [K20528]
trbC (GDI1018): Conjugal transfer protein TrbC [K20528]
trbC (GDI2744): putative conjugal transfer protein trbC [K20528]
trbC (GDI2913): putative conjugal transfer protein trbC [K20528]
trbD (GDI0132): putative conjugal transfer protein trbD [K20529]
trbD (GDI1017): putative conjugal transfer protein; TrbD [K20529]
trbD (GDI2743): putative conjugal transfer protein trbD [K20529]
trbD (GDI2912): putative conjugal transfer protein trbD [K20529]
trbE (GDI0133): putative conjugal transfer protein trbE [K20530; EC 7.4.2.8]
trbE (GDI1016): putative conjugal transfer protein trbE [K20530; EC 7.4.2.8]
trbE (GDI2742): putative conjugal transfer protein; TrbE [K20530; EC 7.4.2.8]
trbE (GDI2911): putative conjugal transfer protein trbE [K20530; EC 7.4.2.8]
trbJ (GDI0134): putative type IV secretion system protein [K20266]
trbJ (GDI1015): putative conjugal transfer protein; TrbJ [K20266]
trbJ (GDI2741): putative conjugal transfer protein; TrbJ [K20266]
trbJ (GDI2910): putative conjugal transfer protein trbJ [K20266]
trbL (GDI0135): putative type IV secretion system protein [K07344]
trbL (GDI1014): putative conjugal transfer protein; TrbL [K07344]
trbL (GDI2909): putative TrbL/VirB6 conjugal transfer protein [K07344]
trbF (GDI0136): putative type IV secretion system protein [K20531]
trbF (GDI1013): putative conjugal transfer protein; TrbF [K20531]
trbF (GDI2738): putative conjugal transfer protein trbF [K20531]
trbF (GDI2908): putative conjugal transfer protein trbF [K20531]
trbG (GDI0137): putative type IV secretion system protein [K20532]
trbG (GDI1012): putative conjugal transfer protein trbG [K20532]
trbG (GDI1102): putative conjugal transfer protein trbG/VirB9 [K20532]
GDI2737: putative type IV secretion system [K20532]
CagX (GDI2907): putative conjugal transfer protein [K20532]
trbI (GDI0138): putative type IV secretion system protein [K20533]
trbI (GDI1011): putative conjugation TrbI-like protein [K20533]
trbI (GDI1103): putative conjugal transfer protein trbI/VirB10 [K20533]
trbI (GDI2736): putative conjugation TrbI-like protein [K20533]
trbI (GDI2906): putative conjugal transfer protein trbI [K20533]
GDI3879: putative conjugal transfer [K20533]
GDI2836: putative autoinducer synthesis protein [K20249; EC 2.3.1.184]
GDI1597: putative extracellular solute-binding protein, PotD/PotF family [K02055]
GDI1598: putative ABC-transporter ATP-binding protein [K02052]
menE (GDI3007): putative 2-succinylbenzoate--CoA ligase [K01897; EC 6.2.1.3]
GDI1248: putative regulator protein [K09823]
GDI3529: conserved hypothetical protein [K20326]
GDI3528: putative glycosyltransferase [K20327]
GDI3527: putative membrane protein [K20328]
ribD (GDI1154): Riboflavin biosynthesis protein [K11752; EC 3.5.4.26, 1.1.1.193]
GDI0143: putative secretion protein, HlyD-family [K18306]
mdtB (GDI0142): putative multidrug resistance protein [K18307]
ttgC (GDI0564): putative toluene efflux pump outer membrane protein ttgC precursor [K18139]
oprM (GDI1286): putative Outer membrane protein oprM [K18139]
GDI3368: Outer membrane protein [K18139]
GDI3416: Outer membrane efflux protein [K18139]
oprJ (GDI3851): Outer membrane protein [K18139]
GDI0247: putative ABC-type transporter, substrate binding protein [K02035]
GDI0463: putative extracellular solute-binding protein [K02035]
GDI3535: putative peptide bind protein [K02035]
GDI0248: putative inner membrane ABC transporter permease protein [K02033]
GDI0464: putative ABC transporter, permease protein [K02033]
GDI3533: putative transport/binding protein [K02033]
GDI0249: putative dipeptide transport system permease protein [K02034]
GDI0465: putative ABC transporter, permease protein [K02034]
GDI3534: putative transport/binding protein [K02034]
GDI0250: putative ABC transporter ATP-binding protein [K02031, K02032]
GDI0466: putative ABC transporter, ATP-binding protein [K02031, K02032]
oppD (GDI3532): putative peptide ABC transport protein [K02031]
oppF (GDI3531): putative peptide ABC transport protein [K02032]
oxaA (GDI2135): putative inner membrane protein oxaA [K03217]
secD (GDI1735): putative protein-export membrane protein secD [K12257]
GDI0689: putative preprotein translocase secE subunit [K03073]
GDI1931: protein translocase subunit secG [K03075]
secY (GDI3384): putative preprotein translocase secY subunit [K03076]
GDI2175: conserved hypothetical protein [K03210]
secA (GDI0797): putative preprotein translocase secA subunit [K03070; EC 7.4.2.8]
ftsY (GDI2304): Cell division protein ftsY [K03110]
secB (GDI2068): Protein-export protein secB [K03071]
ffh (GDI3092): putative signal recognition particle protein [K03106; EC 3.6.5.4]
plcA (GDI2475): putative phospholipase C [K01114; EC 3.1.4.3]
plcN (GDI2477): putative Non-hemolytic phospholipase C precursor [K01114; EC 3.1.4.3]
